Organism: Tenuifilum thalassicum. Proteins placed by automatic annotation (unreviewed entries).

Member: phosphatidylglycerol--prolipoprotein diacylglyceryl transferase (EC 2.5.1.145). Genes: lgt (FHG85_00270, A0A7D4CF34)
  L-cysteinyl-[prolipoprotein] + a 1,2-diacyl-sn-glycero-3-phospho-(1'-sn-glycerol) = an S-1,2-diacyl-sn-glyceryl-L-cysteinyl-[prolipoprotein] + sn-glycerol 1-phosphate + H(+) [RHEA:56712]

Pathway: lipoprotein biosynthesis (diacylglyceryl transfer) (protein modification) in Tenuifilum thalassicum.
